Set: KEGG_PHOTOSYSTEM_I_SUBUNIT_V
Species: Populus trichocarpa
Database: PlantGSEA
Description: photosystem I subunit V

Genes (2):
Potri.001G471900 Potri.011G168700
